A KEGG organism pathway
Organism: Brevundimonas goettingensis (Prokaryotes > Bacteria > Alphaproteobacteria > Brevundimonas)
Derived from the reference map by orthology, which does not show that the pathway is active here.

Reactions:
- Propenoyl-CoA <=> 3-Hydroxypropionyl-CoA. 3-Hydroxypropionyl-CoA <=> Propenoyl-CoA + H2O (R03045, EC 4.2.1.17). Catalysed by 3-hydroxyacyl-CoA dehydrogenase / enoyl-CoA hydratase / 3-hydroxybutyryl-CoA epimerase: IFJ75_14875.
- 3-Oxopropanoate => Acetyl-CoA. 3-Oxopropanoate + CoA + NAD+ <=> Acetyl-CoA + CO2 + NADH + H+ (R00705, EC 1.2.1.18, 1.2.1.27). Catalysed by malonate-semialdehyde dehydrogenase (acetylating) / methylmalonate-semialdehyde dehydrogenase: IFJ75_13260.
- 3-Oxopropanoate => Acetyl-CoA. 3-Oxopropanoate + CoA + NADP+ <=> Acetyl-CoA + CO2 + NADPH + H+ (R00706, EC 1.2.1.18). Catalysed by malonate-semialdehyde dehydrogenase (acetylating) / methylmalonate-semialdehyde dehydrogenase: IFJ75_13260.
- beta-Alanine => Pantothenate. ATP + (R)-Pantoate + beta-Alanine <=> AMP + Diphosphate + Pantothenate (R02473, EC 6.3.2.1). Catalysed by pantoate--beta-alanine ligase: IFJ75_09905.
- L-Aspartate => beta-Alanine. L-Aspartate <=> beta-Alanine + CO2 (R00489, EC 4.1.1.11). Catalysed by aspartate 1-decarboxylase: IFJ75_12290.

The pathway described above: beta-Alanine metabolism - Brevundimonas goettingensis
KEGG pathway bgoe00410
Class: Metabolism > Metabolism of other amino acids
